Phenylalanine metabolism - Flavobacterium arcticum
KEGG pathway fat00360
Organism: Flavobacterium arcticum (Prokaryotes > Bacteria > Bacteroidota > Flavobacterium)
The steps and any description are KEGG's general ones. This genome's genes are matched to them by orthology.
Class: Metabolism > Amino acid metabolism

## Reactions
Phenylacetyl-CoA => 2-(1,2-Epoxy-1,2-dihydrophenyl)acetyl-CoA. Phenylacetyl-CoA + Oxygen + NADPH + H+ <=> 2-(1,2-Epoxy-1,2-dihydrophenyl)acetyl-CoA + H2O + NADP+ (R09838, EC 1.14.13.149). Catalysed by ring-1,2-phenylacetyl-CoA epoxidase subunit PaaE: DVK85_05440.
(3S)-3-Hydroxyadipyl-CoA => 3-Oxoadipyl-CoA. (3S)-3-Hydroxyadipyl-CoA + NAD+ <=> 3-Oxoadipyl-CoA + NADH + H+ (R06941, EC 1.1.1.157). Catalysed by 3-hydroxybutyryl-CoA dehydrogenase: DVK85_08920.
Phenylpyruvate <=> L-Phenylalanine. L-Phenylalanine + 2-Oxoglutarate <=> Phenylpyruvate + L-Glutamate (R00694, EC 2.6.1.1). Catalysed by aspartate aminotransferase: DVK85_12040, DVK85_08105.
Phenylpyruvate => 2-Hydroxyphenylacetate. Phenylpyruvate + Oxygen <=> 2-Hydroxyphenylacetate + CO2 (R01372, EC 1.13.11.27). Catalysed by 4-hydroxyphenylpyruvate dioxygenase: hppD (DVK85_06850).
L-Phenylalanine => L-Tyrosine. Tetrahydrobiopterin + L-Phenylalanine + Oxygen <=> Dihydrobiopterin + L-Tyrosine + H2O (R01795, EC 1.14.16.1). Catalysed by phenylalanine-4-hydroxylase: DVK85_02935.
